Protein biosynthesis > mRNA quality control > Exon Junction complex (EJC)
Hordeum vulgare, MapMan bin assignment (PLAZA 5.0)

Identifier: 17.3.1
Parent bin: Protein biosynthesis > mRNA quality control
Child terms with annotated genes: Protein biosynthesis > mRNA quality control > Exon Junction complex (EJC) > core components (8); Protein biosynthesis > mRNA quality control > Exon Junction complex (EJC) > peripheral components (7)

Protein biosynthesis > mRNA quality control > Exon Junction complex (EJC) > core components (8):
Horvu_MOREX_1H01G118200 Horvu_MOREX_1H01G522700 Horvu_MOREX_2H01G750400 Horvu_MOREX_3H01G308600 Horvu_MOREX_3H01G405700 Horvu_MOREX_5H01G650400 Horvu_MOREX_6H01G605700 Horvu_MOREX_7H01G443100

Protein biosynthesis > mRNA quality control > Exon Junction complex (EJC) > peripheral components (7):
- Horvu_MOREX_1H01G018800
- Horvu_MOREX_2H01G195400
- Horvu_MOREX_3H01G675600
- Horvu_MOREX_4H01G038600
- Horvu_MOREX_4H01G224000
- Horvu_MOREX_4H01G331600
- Horvu_MOREX_4H01G340800
